Cell cycle organisation > mitosis and meiosis > chromosome segregation > centromere assembly and maintenance > chromosome passenger complex (CPC) > component INCENP/WYRD
Trochodendron aralioides, MapMan bin assignment (PLAZA 5.0)

Identifier: 13.3.2.2.1.2
Parent bin: Cell cycle organisation > mitosis and meiosis > chromosome segregation > centromere assembly and maintenance > chromosome passenger complex (CPC)

Genes assigned to this bin (2):
- TAR624G0729
- TAR626G1210
